Glycolysis / Gluconeogenesis in unclassified Candidatus Gastranaerophilales (metagenomic species pangenome msp_0998)
Subsystem of Gut microbiome atlas model msp_0998, a genome-scale metabolic model of unclassified Candidatus Gastranaerophilales (metagenomic species pangenome msp_0998). It holds 17 reactions.
The model file names no subsystems; reactions are grouped by the subsystem or pathway that their identifiers have in BiGG, VMH, KEGG or MetaCyc, so a group may be only a fragment of its pathway.

1. ATP:oxaloacetate carboxy-lyase (transphosphorylating), EC 4.1.1.49
   ATP + Oxaloacetate + H+ -> ADP + CO2 + Phosphoenolpyruvate  (cytosol)

2. ATP:pyruvate O2-phosphotransferase, EC 2.7.1.40
   ADP + Phosphoenolpyruvate -> ATP + Pyruvate  (cytosol)

3. pyruvate:thiamin diphosphate acetaldehydetransferase, EC 1.2.4.1, 2.2.1.6, 4.1.1.1
   Pyruvate + TPP + H+ -> CO2 + 2-Hydroxyethyl-ThPP  (cytosol)

4. pyruvate:ferredoxin 2-oxidoreductase (CoA-acetylating), EC 1.2.7.1
   CoA + Pyruvate + 2 Oxidizedferredoxin -> CO2 + Acetyl-CoA + 2 H+ + 2 Reducedferredoxin  (cytosol)

5. 2-Phospho-D-glycerate hydro-lyase, EC 4.2.1.11
   2-Phospho-D-glycerate <-> H2O + Phosphoenolpyruvate  (cytosol)

6. Ethanol:NAD+ oxidoreductase, EC 1.1.1.1, 1.1.1.71
   NAD + Ethanol <-> NADH + H+ + Acetaldehyde  (cytosol)

7. Acetaldehyde:NAD+ oxidoreductase, EC 1.2.1.3, 1.2.1.5
   H2O + NAD + Acetaldehyde -> NADH + Acetate + 2 H+  (cytosol)

8. rxn00544, EC 4.1.1.1
   TPP + Acetaldehyde -> 2-Hydroxyethyl-ThPP  (cytosol)

9. alpha-D-Glucose 1-phosphate 1,6-phosphomutase, EC 5.4.2.2, 5.4.2.5
   Glucose-1-phosphate <-> D-glucose-6-phosphate  (cytosol)

10. alpha-D-Glucose 6-phosphate ketol-isomerase, EC 5.1.3.15, 5.3.1.9
   D-glucose-6-phosphate <-> beta-D-Glucose 6-phosphate  (cytosol)

11. beta-D-Glucose 6-phosphate ketol-isomerase, EC 5.3.1.9
   beta-D-Glucose 6-phosphate <-> D-fructose-6-phosphate  (cytosol)

12. D-Glyceraldehyde-3-phosphate ketol-isomerase, EC 5.3.1.1
   Glyceraldehyde3-phosphate <-> Glycerone-phosphate  (cytosol)

13. D-Glyceraldehyde-3-phosphate:NAD+ oxidoreductase(phosphorylating), EC 1.2.1.12, 1.2.1.13, 1.2.1.59
   NAD + Phosphate + Glyceraldehyde3-phosphate <-> NADH + 1,3-Bisphospho-D-glycerate  (cytosol)

14. ATP:3-phospho-D-glycerate 1-phosphotransferase, EC 2.7.2.3
   ADP + 1,3-Bisphospho-D-glycerate -> ATP + H+ + 3-Phosphoglycerate  (cytosol)

15. 2-Phospho-D-glycerate 2,3-phosphomutase, EC 5.4.2.1, 5.4.2.4
   2-Phospho-D-glycerate <-> 3-Phosphoglycerate  (cytosol)

16. alpha-D-Glucose 1-epimerase, EC 5.1.3.3
   D-Glucose <-> beta-D-Glucose  (cytosol)

17. ATP:D-glucose 6-phosphotransferase, EC 2.7.1.1, 2.7.1.2
   ATP + beta-D-Glucose -> ADP + beta-D-Glucose 6-phosphate  (cytosol)